C5-Branched dibasic acid metabolism - Salvia miltiorrhiza (redroot sage)
KEGG pathway smil00660
Organism: Salvia miltiorrhiza (redroot sage) (Eukaryotes > Plants > Eudicots > Mint family)
The steps and any description are KEGG's general ones. This genome's genes are matched to them by orthology.
Only part of this genome's gene assignments is listed here.
Class: Metabolism > Carbohydrate metabolism

## Isoleucine biosynthesis, pyruvate => 2-oxobutanoate (module M00535, partly present)
Step 1: Pyruvate => (R)-2-Methylmalate. Reaction R07399.
Step 2: (R)-2-Methylmalate <=> 2-Methylmaleate. (R)-2-Methylmalate <=> 2-Methylmaleate + H2O (R03896, EC 4.2.1.35). Catalysed by 3-isopropylmalate/(R)-2-methylmalate dehydratase large subunit: 130991828, 131001249; 3-isopropylmalate/(R)-2-methylmalate dehydratase small subunit: 131020619.
Step 3: 2-Methylmaleate <=> D-erythro-3-Methylmalate. 2-Methylmaleate + H2O <=> D-erythro-3-Methylmalate (R03898, EC 4.2.1.35). Catalysed by 3-isopropylmalate/(R)-2-methylmalate dehydratase large subunit: 130991828, 131001249; 3-isopropylmalate/(R)-2-methylmalate dehydratase small subunit: 131020619.
Step 4: D-erythro-3-Methylmalate <=> 2-Oxobutanoate. 2-Oxobutanoate + CO2 + NADH + H+ <=> D-erythro-3-Methylmalate + NAD+ (R00994, EC 1.1.1.85). Catalysed by 3-isopropylmalate dehydrogenase: 131007584.

## Further reactions
* Pyruvate => (S)-2-Acetolactate. (S)-2-Acetolactate + CO2 <=> 2 Pyruvate (R00226, EC 2.2.1.6). Catalysed by acetolactate synthase I/II/III large subunit: 130987791; acetolactate synthase I/III small subunit: 130999736, 131001882.
